Arginine biosynthesis in Ciceribacter thiooxidans F43B

Genome GCF_014126615.1 (Alphaproteobacteria); 11 of 12 orthologous groups present.

- ArgJ, Glutamate N-acetyltransferase (ornithine transacetylase) (COG1364; EC 2.3.1.1;EC 2.3.1.35): H4I97_RS00940 (WP_182306114.1, 413 aa)
- ArgB, N-acetylglutamate kinase (COG0548; EC 2.7.2.8): H4I97_RS15350 (WP_182305505.1, 295 aa)
- ArgC, N-acetyl-gamma-glutamylphosphate reductase (COG0002; EC 1.2.1.38): H4I97_RS10120 (WP_182304508.1, 310 aa)
- ArgD, Acetylornithine aminotransferase (COG0160; EC 2.6.1.11): H4I97_RS01570 (WP_182306219.1, 974 aa), H4I97_RS01660 (WP_182306236.1, 427 aa), H4I97_RS19765 (WP_182308579.1, 438 aa), H4I97_RS21460 (WP_182307759.1, 443 aa)
- ArgD, Acetylornithine aminotransferase (COG4992; EC 2.6.1.11;EC 2.6.1.17): H4I97_RS15020 (WP_182305447.1, 401 aa)
- ArgE, Acetylornithine deacetylase (COG0624; EC 3.5.1.16): H4I97_RS03785 (WP_182306607.1, 417 aa), H4I97_RS15390 (WP_182305511.1, 397 aa), H4I97_RS16775 (WP_182305744.1, 465 aa), H4I97_RS23870 (WP_182308167.1, 374 aa)
- CarA, Carbamoylphosphate synthase small subunit (COG0505; EC 6.3.5.5): H4I97_RS04865 (WP_182306800.1, 401 aa)
- CarB, Carbamoylphosphate synthase large subunit (COG0458; EC 6.3.5.5): H4I97_RS04830 (WP_182306794.1, 1164 aa)
- ArgF, Ornithine carbamoyltransferase (COG0078; EC 2.1.3.3): H4I97_RS15015 (WP_182305446.1, 305 aa), H4I97_RS20805 (WP_182308906.1, 333 aa)
- ArgG, Argininosuccinate synthase (COG0137; EC 6.3.4.5): H4I97_RS00235 (WP_182305994.1, 407 aa)
- ArgH, Argininosuccinate lyase (COG0165; EC 4.3.2.1): H4I97_RS00835 (WP_182306094.1, 467 aa)
Not found in this genome: ArgA (COG1246)
